Organism: Erysipelothrix rhusiopathiae Fujisawa, genome GCF_000270085.1 (Erysipelotrichia); 9 of 18 orthologous groups of one pathway present.

- GpsA, Glycerol-3-phosphate dehydrogenase (COG0240; EC 1.1.1.94): ERH_RS04810 (WP_013853019.1, 332 aa)
- PksG, 3-hydroxy-3-methylglutaryl CoA synthase (COG3425; EC 2.3.3.10): ERH_RS08410 (WP_013853456.1, 381 aa)
- HMG1, Hydroxymethylglutaryl-CoA reductase (COG1257; EC 1.1.1.34): ERH_RS00455 (WP_013852438.1, 410 aa)
- ERG12, Mevalonate kinase (COG1577; EC 2.7.1.36): ERH_RS07840 (WP_013853400.1, 344 aa), ERH_RS07850 (WP_003774477.1, 315 aa)
- MVD1, Mevalonate pyrophosphate decarboxylase (COG3407; EC 4.1.1.33): ERH_RS07845 (WP_013853401.1, 316 aa)
- LldD, Isopentenyl-diphosphate delta-isomerase (COG1304; EC 5.3.3.2): ERH_RS07835 (WP_013853399.1, 331 aa)
- IspA, Geranylgeranyl pyrophosphate synthase (COG0142; EC 2.5.1.10): ERH_RS04485 (WP_003773691.1, 279 aa)
- IspD, 2-C-methyl-D-erythritol 4-phosphate cytidylyltransferase (COG1211; EC 2.7.7.60): ERH_RS08180 (WP_003774352.1, 212 aa)
- IspE, 4-diphosphocytidyl-2-C-methyl-D-erythritol 2-phosphate synthase (COG1947; EC 2.7.1.148): ERH_RS08505 (WP_013853470.1, 280 aa)
Not found in this genome: GlpA (COG0578), DAK1 (COG2376), GldA (COG0371), ERG8 (COG3890), Idi (COG1443), Dxr (COG0743), IspF (COG0245), IspG (COG0821), IspH (COG0761)

Pathway or system: Isoprenoid biosynthesis.
